A KEGG organism pathway
Organism: Enterocloster clostridioformis (Prokaryotes > Bacteria > Clostridia > Enterocloster)
Genes are placed on KEGG's reference pathway by orthology. The organism may not use every step.
Only part of this genome's gene assignments is listed here.

Reactions
- Glycine => L-Serine. 5,10-Methylenetetrahydrofolate + Glycine + H2O <=> Tetrahydrofolate + L-Serine (R00945, EC 2.1.2.1). Catalysed by glycine hydroxymethyltransferase: glyA (QMP25_37495).
- Hydroxypyruvate => D-Glycerate. D-Glycerate + NAD+ <=> Hydroxypyruvate + NADH + H+ (R01388, EC 1.1.1.29). Catalysed by glycerate dehydrogenase: QMP25_37580.
- 2-Phospho-D-glycerate <=> Phosphoenolpyruvate. 2-Phospho-D-glycerate <=> Phosphoenolpyruvate + H2O (R00658, EC 4.2.1.11). Catalysed by enolase 1/2/3: eno (QMP25_01055).
- Acetyl phosphate <=> Acetyl-CoA. Acetyl-CoA + Orthophosphate <=> CoA + Acetyl phosphate (R00230, EC 2.3.1.8). Catalysed by phosphate acetyltransferase: pta (QMP25_09330).
- (2R)-O-Phospho-3-sulfolactate => (2R)-3-Sulfolactate. (2R)-O-Phospho-3-sulfolactate + H2O <=> (2R)-3-Sulfolactate + Orthophosphate (R05789, EC 3.1.3.71). Catalysed by 2-phosphosulfolactate phosphatase: QMP25_38625.
- D-Fructose 6-phosphate => D-Fructose 1,6-bisphosphate. ATP + D-Fructose 6-phosphate <=> ADP + D-Fructose 1,6-bisphosphate (R00756, EC 2.7.1.11). Catalysed by 6-phosphofructokinase 1: pfkA (QMP25_05610).
- 3-Phosphonooxypyruvate => O-Phospho-L-serine. O-Phospho-L-serine + 2-Oxoglutarate <=> 3-Phosphonooxypyruvate + L-Glutamate (R04173, EC 2.6.1.52). Catalysed by phosphoserine aminotransferase: serC (QMP25_22300).
- CO2 <=> CO. CO + H2O + 2 Oxidized ferredoxin <=> CO2 + 2 Reduced ferredoxin + 2 H+ (R07157, EC 1.2.7.4). Catalysed by anaerobic carbon-monoxide dehydrogenase catalytic subunit: cooS (QMP25_09340).
- L-Serine => 5,10-Methylenetetrahydromethanopterin. L-Serine + 5,6,7,8-Tetrahydromethanopterin <=> 5,10-Methylenetetrahydromethanopterin + Glycine + H2O (R09099, EC 2.1.2.1). Catalysed by glycine hydroxymethyltransferase: glyA.
- 2-Phospho-D-glycerate <=> 3-Phospho-D-glycerate (R01518, EC 5.4.2.12). Catalysed by 2,3-bisphosphoglycerate-independent phosphoglycerate mutase: gpmI (QMP25_40745).

This pathway is Methane metabolism - Enterocloster clostridioformis.
KEGG pathway eclf00680
Class: Metabolism > Energy metabolism

Methane is metabolized principally by methanotrophs and methanogens in the global carbon cycle. Methanotrophs consume methane as the only source of carbon, while methanogens produce methane as a metabolic byproduct. Methylotrophs, which are microorganisms that can obtain energy for growth by oxidizing one-carbon compounds, such as methanol and methane, are situated between methanotrophs and methanogens. Methanogens can obtain energy for growth by converting a limited number of substrates to methane under anaerobic conditions. Three types of methanogenic pathways are known: CO2 to methane, methanol to methane, and acetate to methane. Methanogens use 2-mercaptoethanesulfonate (CoM; coenzyme M) as the terminal methyl carrier in methanogenesis and have four enzymes for CoM biosynthesis. Coenzyme B-Coenzyme M heterodisulfide reductase (Hdr), requiring for the final reaction steps of methanogenic pathway, is divided into two types: cytoplasmic HdrABC in most methanogens and membrane-bound HdrED in Methanosarcina species. In methanotrophs and methyltrophs methane is oxidized to form formaldehyde, which is at the diverging point for further oxidation to CO2 for energy source and assimilation for biosynthesis. There are three pathways that convert formaldehyde to C2 or C3 compounds: serine pathway, ribulose monophosphate pathway, and xylulose monophosphate pathway. The first two pathways are found in prokaryotes and the third is found in yeast. As a special case of methylotrophs, various amines can be used as carbon sources in trimethylamine metabolism.
